Multi-process regulation > RAM (Regulation of Ace2 and Morphogenesis) signalling > protein kinase component (SIK1)
Calamus simplicifolius, MapMan bin assignment (PLAZA 5.0)

Identifier: 27.12.3
Parent bin: Multi-process regulation > RAM (Regulation of Ace2 and Morphogenesis) signalling

Genes assigned to this bin (2):
- CALSI_Maker00028351
- CALSI_Maker00005909
